Pathway: Pinene, camphor and geraniol degradation - Tabrizicola piscis
KEGG pathway taw00907
Organism: Tabrizicola piscis (Prokaryotes > Bacteria > Alphaproteobacteria > Tabrizicola)
Projected from a reference pathway through KEGG orthologs, so not all of it need apply to this organism.
Class: Metabolism > Metabolism of terpenoids and polyketides

## Reactions
  (2E)-5-Methylhexa-2,4-dienoyl-CoA => 3-Hydroxy-5-methylhex-4-enoyl-CoA. (2E)-5-Methylhexa-2,4-dienoyl-CoA + H2O <=> 3-Hydroxy-5-methylhex-4-enoyl-CoA (R08093, EC 4.2.1.17). Catalysed by 3-hydroxyacyl-CoA dehydrogenase / enoyl-CoA hydratase / 3-hydroxybutyryl-CoA epimerase: EI545_13915.
  3-Hydroxy-5-methylhex-4-enoyl-CoA => 5-Methyl-3-oxo-4-hexenoyl-CoA. 3-Hydroxy-5-methylhex-4-enoyl-CoA + NAD+ <=> 5-Methyl-3-oxo-4-hexenoyl-CoA + NADH + H+ (R08094, EC 1.1.1.35). Catalysed by 3-hydroxyacyl-CoA dehydrogenase / enoyl-CoA hydratase / 3-hydroxybutyryl-CoA epimerase: EI545_13915.
  cis-2-Methyl-5-isopropylhexa-2,5-dienoyl-CoA => 3-Hydroxy-2,6-dimethyl-5-methylene-heptanoyl-CoA. cis-2-Methyl-5-isopropylhexa-2,5-dienoyl-CoA + H2O <=> 3-Hydroxy-2,6-dimethyl-5-methylene-heptanoyl-CoA (R06411, EC 4.2.1.17). Catalysed by 3-hydroxyacyl-CoA dehydrogenase / enoyl-CoA hydratase / 3-hydroxybutyryl-CoA epimerase: EI545_13915.
  trans-2-Methyl-5-isopropylhexa-2,5-dienoyl-CoA => 3-Hydroxy-2,6-dimethyl-5-methylene-heptanoyl-CoA. trans-2-Methyl-5-isopropylhexa-2,5-dienoyl-CoA + H2O <=> 3-Hydroxy-2,6-dimethyl-5-methylene-heptanoyl-CoA (R06412, EC 4.2.1.17). Catalysed by 3-hydroxyacyl-CoA dehydrogenase / enoyl-CoA hydratase / 3-hydroxybutyryl-CoA epimerase: EI545_13915.
